L-histidine biosynthesis in Trametes cinnabarina

Class: Amino-acid biosynthesis. Proteins placed by automatic annotation (unreviewed entries).

Sub-pathway: L-histidine from 5-phospho-alpha-D-ribose 1-diphosphate
Step 1 of 9: ATP phosphoribosyltransferase (EC 2.4.2.17). Genes: BN946_scf184912.g20 (A0A060STP6)
  1-(5-phospho-beta-D-ribosyl)-ATP + diphosphate = 5-phospho-alpha-D-ribose 1-diphosphate + ATP [RHEA:18473]
Step 3 of 9: phosphoribosyl-AMP cyclohydrolase (EC 3.5.4.19); phosphoribosyl-ATP diphosphatase (EC 3.6.1.31); histidinol dehydrogenase (EC 1.1.1.23). Genes: BN946_scf184908.g17 (A0A060SA95)
  1-(5-phospho-beta-D-ribosyl)-5'-AMP + H2O = 1-(5-phospho-beta-D-ribosyl)-5-[(5-phospho-beta-D-ribosylamino)methylideneamino]imidazole-4-carboxamide [RHEA:20049]
  1-(5-phospho-beta-D-ribosyl)-ATP + H2O = 1-(5-phospho-beta-D-ribosyl)-5'-AMP + diphosphate + H(+) [RHEA:22828]
  L-histidinol + 2 NAD(+) + H2O = L-histidine + 2 NADH + 3 H(+) [RHEA:20641]
Step 4 of 9: 1-(5-phosphoribosyl)-5-[(5-phosphoribosylamino)methylideneamino]imidazole-4-carboxamide isomerase (EC 5.3.1.16). Genes: BN946_scf184470.g5 (A0A060SNY3)
  1-(5-phospho-beta-D-ribosyl)-5-[(5-phospho-beta-D-ribosylamino)methylideneamino]imidazole-4-carboxamide = 5-[(5-phospho-1-deoxy-D-ribulos-1-ylimino)methylamino]-1-(5-phospho-beta-D-ribosyl)imidazole-4-carboxamide [RHEA:15469]
Step 5 of 9: imidazole glycerol-phosphate synthase (EC 4.3.2.10); glutaminase (EC 3.5.1.2). Genes: BN946_scf184911.g119 (A0A060SGV2)
  5-[(5-phospho-1-deoxy-D-ribulos-1-ylimino)methylamino]-1-(5-phospho-beta-D-ribosyl)imidazole-4-carboxamide + L-glutamine = D-erythro-1-(imidazol-4-yl)glycerol 3-phosphate + 5-amino-1-(5-phospho-beta-D-ribosyl)imidazole-4-carboxamide + L-glutamate + H(+) [RHEA:24793]
  L-glutamine + H2O = L-glutamate + NH4(+) [RHEA:15889]
Step 6 of 9: imidazoleglycerol-phosphate dehydratase (EC 4.2.1.19). Genes: BN946_scf185002.g54 (A0A060SKY8)
  D-erythro-1-(imidazol-4-yl)glycerol 3-phosphate = 3-(imidazol-4-yl)-2-oxopropyl phosphate + H2O [RHEA:11040]
Step 8 of 9: histidinol-phosphatase (EC 3.1.3.15). Genes: BN946_scf184499.g13 (A0A060S7W6)
  L-histidinol phosphate + H2O = L-histidinol + phosphate [RHEA:14465]
